# Arnt2
Organism: Rattus norvegicus (translated from human by orthology)
Identifier: Q78E60
Protein name: Aryl hydrocarbon receptor nuclear translocator 2

Regulation collected from pathway and interaction resources:
1. A6KCI3 activates Arnt2 [SPIKE; PMID 12527906]
2. A0A0G2JSI8 regulates transcription of Arnt2 [HTRIdb; PMID 20610535]
3. A6HC66 induces transcription of Arnt2 [TRRUST, DoRothEA confidence D; PMID 12239177]
4. Gata3 induces transcription of Arnt2 [DoRothEA-A, HTRI, HTRIdb, PAZAR, DoRothEA confidence A; PMID 19559773]
5. Nr1i2 (Nuclear receptor subfamily 1 group I member 2) induces transcription of Arnt2 [HTRI, HTRIdb, DoRothEA confidence D; PMID 19129222]
6. Binding partners, no direction known: A6HC66 [HINT, HPRD, Wang; PMID 33961781, 8927054]; A6KPY2 [HINT, SPIKE; PMID 14701734, 27472814, 33961781, 16713569]; Epas1 [Lit-BM-17, Wang; PMID 20211142, 23275444]; Npas4 [BioGRID, HPRD; PMID 24465693, 14701734]; Usp7 [HPRD, SPIKE; PMID 16713569]